One subsystem of model_violacein_o2 (27410/group-assignment-2021-group_1_vibrio_natriegens_2021), a genome-scale metabolic model of Vibrio natriegens NBRC 15636 = ATCC 14048 = DSM 759: 3 reactions and 12 genes.
The model file names no subsystems; reactions are grouped by the subsystem or pathway that their identifiers have in BiGG, VMH, KEGG or MetaCyc, so a group may be only a fragment of its pathway.

1. L-arginine transport via ABC system, EC 3.6.3.21
   ATP [cytosol] + H2O [cytosol] + L-Arginine [extracellular space] -> ADP [cytosol] + L-Arginine [cytosol] + H+ [cytosol] + Phosphate [cytosol]
   Genes: WP_024373042.1 or (WP_014231302.1 and WP_014231304.1) or (WP_020335984.1 and WP_020335985.1 and WP_031779261.1)

2. L-lysine transport via ABC system, EC 3.6.3.21
   ATP [cytosol] + H2O [cytosol] + L-Lysine [extracellular space] -> ADP [cytosol] + H+ [cytosol] + L-Lysine [cytosol] + Phosphate [cytosol]
   Genes: WP_014231302.1 and WP_014231304.1

3. L-threonine transport via ABC system
   ATP [cytosol] + H2O [cytosol] + L-Threonine [extracellular space] -> ADP [cytosol] + H+ [cytosol] + Phosphate [cytosol] + L-Threonine [cytosol]
   Genes: (WP_014233946.1 and WP_020334353.1 and WP_020334354.1) or (WP_014233946.1 and WP_014233948.1 and WP_020333223.1 and WP_020333761.1)

Subsystem: ATP-driven transport